Organism: Desulfurispira natronophila. Proteins placed by automatic annotation (unreviewed entries).

Sub-pathway: L-seryl-tRNA(Sec) from L-serine and tRNA(Sec)
Step 1 of 1: serine--tRNA ligase (EC 6.1.1.11). Genes: serS (HNR37_001826, A0A7W7Y5L9)
  tRNA(Sec) + L-serine + ATP = L-seryl-tRNA(Sec) + AMP + diphosphate + H(+) [RHEA:42580]
  tRNA(Ser) + L-serine + ATP = L-seryl-tRNA(Ser) + AMP + diphosphate + H(+) [RHEA:12292]

Pathway: selenocysteinyl-tRNA(Sec) biosynthesis (aminoacyl-trna biosynthesis) in Desulfurispira natronophila.
